A KEGG organism pathway
Organism: Geochorda subterranea (Prokaryotes > Bacteria > other Bacillota > Geochorda)
Derived from the reference map by orthology, which does not show that the pathway is active here.
Only part of this genome's gene assignments is listed here.

## Genes
  VLY81_03620: tRNA-Arg [K14219]
  VLY81_07235: tRNA-Trp [K14235]

This pathway is Aminoacyl-tRNA biosynthesis - Geochorda subterranea.
KEGG pathway gsc00970
Class: Genetic Information Processing > Translation
